MapMan bin: Protein homeostasis > ubiquitin-proteasome system > membrane-associated protein degradation > ER-associated protein degradation (ERAD) > delivery to proteasome > ubiquitin shuttling factor (DSK2)
Species: Capsicum annuum
Database: MapMan bin assignment (PLAZA 5.0)
Identifier: 19.2.4.2.4.3
Parent bin: Protein homeostasis > ubiquitin-proteasome system > membrane-associated protein degradation > ER-associated protein degradation (ERAD) > delivery to proteasome

Genes assigned to this bin (2):
- CAN.G1159.17
- CAN.G354.18
